7-cyano-7-deazaguanine biosynthesis in Streptomyces corynorhini

Class: Purine metabolism. Proteins placed by automatic annotation (unreviewed entries).

Member: 6-carboxytetrahydropterin synthase (EC 4.1.2.50). Genes: DVH02_24040 (A0A370B255)
  7,8-dihydroneopterin 3'-triphosphate + H2O = 6-carboxy-5,6,7,8-tetrahydropterin + triphosphate + acetaldehyde + 2 H(+) [RHEA:27966]
